Phenylalanine metabolism - Candidatus Solibacter usitatus
KEGG pathway sus00360
Organism: Candidatus Solibacter usitatus (Prokaryotes > Bacteria > Acidobacteriota > Solibacter)
Genes are placed on KEGG's reference pathway by orthology. The organism may not use every step.
Class: Metabolism > Amino acid metabolism

Reactions:
  trans-Cinnamate => cis-3-(3-Carboxyethenyl)-3,5-cyclohexadiene-1,2-diol. trans-Cinnamate + Oxygen + NADH + H+ <=> cis-3-(3-Carboxyethenyl)-3,5-cyclohexadiene-1,2-diol + NAD+ (R06783, EC 1.14.12.19). Catalysed by 3-phenylpropionate/trans-cinnamate dioxygenase ferredoxin reductase component: Acid_3685.
  (3S)-3-Hydroxyadipyl-CoA => 3-Oxoadipyl-CoA. (3S)-3-Hydroxyadipyl-CoA + NAD+ <=> 3-Oxoadipyl-CoA + NADH + H+ (R06941, EC 1.1.1.157). Catalysed by 3-hydroxybutyryl-CoA dehydrogenase: Acid_1104.
  Phenylpropanoate => cis-3-(Carboxy-ethyl)-3,5-cyclo-hexadiene-1,2-diol. Phenylpropanoate + Oxygen + NADH + H+ <=> cis-3-(Carboxy-ethyl)-3,5-cyclo-hexadiene-1,2-diol + NAD+ (R06782, EC 1.14.12.19). Catalysed by 3-phenylpropionate/trans-cinnamate dioxygenase ferredoxin reductase component: Acid_3685.
  Phenylpyruvate <=> L-Phenylalanine. L-Phenylalanine + 2-Oxoglutarate <=> Phenylpyruvate + L-Glutamate (R00694, EC 2.6.1.1, 2.6.1.9). Catalysed by aspartate aminotransferase: Acid_7274; histidinol-phosphate aminotransferase: Acid_2030, Acid_3339, Acid_3854, Acid_3954, Acid_4166, Acid_4459; aspartate aminotransferase: Acid_0058.
  Phenylpyruvate => 2-Hydroxyphenylacetate. Phenylpyruvate + Oxygen <=> 2-Hydroxyphenylacetate + CO2 (R01372, EC 1.13.11.27). Catalysed by 4-hydroxyphenylpyruvate dioxygenase: Acid_4167.
  2-Phenylacetamide => Phenylacetic acid. 2-Phenylacetamide + H2O <=> Phenylacetic acid + Ammonia (R02540, EC 3.5.1.4). Catalysed by amidase: Acid_3497, Acid_4346, Acid_5263.
  L-Phenylalanine => 2-Phenylacetamide. L-Phenylalanine + Oxygen <=> 2-Phenylacetamide + CO2 (R00698, EC 1.11.1.21). Catalysed by catalase-peroxidase: Acid_1112.
  L-Phenylalanine => Phenethylamine. L-Phenylalanine <=> Phenethylamine + CO2 (R00699, EC 4.1.1.28). Catalysed by aromatic-L-amino-acid/L-tryptophan decarboxylase: Acid_1182, Acid_7941.
  Phenethylamine <=> Phenylacetaldehyde. Phenethylamine + Oxygen + H2O <=> Phenylacetaldehyde + Ammonia + Hydrogen peroxide (R02613, EC 1.4.3.21). Catalysed by primary-amine oxidase: Acid_0916, Acid_6105.
  L-Phenylalanine => L-Tyrosine. Tetrahydrobiopterin + L-Phenylalanine + Oxygen <=> Dihydrobiopterin + L-Tyrosine + H2O (R01795, EC 1.14.16.1). Catalysed by phenylalanine-4-hydroxylase: Acid_4098.

Compounds on the reference map, across all species:
Pyruvate; Acetyl-CoA; Succinate; L-Phenylalanine; L-Tyrosine; Acetaldehyde; Succinyl-CoA; Fumarate; Phenylpyruvate; trans-Cinnamate; Benzoyl-CoA; Phenylacetyl-CoA; 2-Hydroxy-2,4-pentadienoate; Phenylacetaldehyde; 4-Hydroxyphenylacetate; 3-(2-Hydroxyphenyl)propanoate; trans-2-Hydroxycinnamate; alpha-Oxo-benzeneacetic acid; 3-Oxoadipyl-CoA; D-Phenylalanine; 2-Phenylacetamide; 2-Hydroxy-3-phenylpropenoate; N-Acetyl-L-phenylalanine; 4-Hydroxy-2-oxopentanoate; 3-(2,3-Dihydroxyphenyl)propanoate; Phenylacetylglutamine; 2-Hydroxy-6-oxonona-2,4-diene-1,9-dioate; Phenethylamine; 3-Hydroxyphenylacetate; Phenylacetylglycine; Phenyllactate; Phenylpropanoate; 2-Hydroxyphenylacetate; Phenylethyl alcohol; 2,6-Dihydroxyphenylacetate; Phenylacetic acid; 3-(3-Hydroxyphenyl)propanoic acid; cis-3-(Carboxy-ethyl)-3,5-cyclo-hexadiene-1,2-diol; trans-3-Hydroxycinnamate; cis-3-(3-Carboxyethenyl)-3,5-cyclohexadiene-1,2-diol; trans-2,3-Dihydroxycinnamate; 2-Hydroxy-6-ketononatrienedioate; 5-Carboxy-2-pentenoyl-CoA; (3S)-3-Hydroxyadipyl-CoA; Phenylglyoxylyl-CoA; 3-Oxo-5,6-dehydrosuberyl-CoA; 3-Oxo-5,6-dehydrosuberyl-CoA semialdehyde; 2-Oxepin-2(3H)-ylideneacetyl-CoA; 2-(1,2-Epoxy-1,2-dihydrophenyl)acetyl-CoA; Polyporic acid

Related pathways:
  Glycolysis / Gluconeogenesis; Citrate cycle (TCA cycle); Tyrosine metabolism; Benzoate degradation; Phenylalanine, tyrosine and tryptophan biosynthesis; Styrene degradation
